Pathway: Efferocytosis - Variovorax paradoxus B4
KEGG pathway vpd04148
Organism: Variovorax paradoxus B4 (Prokaryotes > Bacteria > Betaproteobacteria > Variovorax)
Projected from a reference pathway through KEGG orthologs, so not all of it need apply to this organism.
Class: Cellular Processes > Transport and catabolism

## Genes
VAPA_1c27870: putative arginase [K01476; EC 3.5.3.1]
VAPA_1c49690: arginase [K01476; EC 3.5.3.1]
petA (VAPA_1c12590): ubiquinol-cytochrome c reductase, iron-sulfur subunit PetA [K00411; EC 7.1.1.8]
